Tyrosine, Tryptophan, and Phenylalanine Metabolism in Planomicrobium glaciei CGMCC 1 6846
Subsystem of EMBL GEMs Planomicrobium glaciei CGMCC 1 6846, a genome-scale metabolic model of Planomicrobium glaciei CGMCC 1 6846. It holds 21 reactions and 23 genes.
The model file names no subsystems; reactions are grouped by the subsystem or pathway that their identifiers have in BiGG, VMH, KEGG or MetaCyc, so a group may be only a fragment of its pathway.

reaction | equation | compartment | EC | gene rule | PMID
DDPA: 3-deoxy-D-arabino-heptulosonate 7-phosphate synthetase | D-Erythrose 4-phosphate + H2O + Phosphoenolpyruvate -> 2-Dehydro-3-deoxy-D-arabino-heptonate 7-phosphate + Phosphate | cytosol | 2.5.1.54 | WP_036804901.1 | -
DHQS: 3-dehydroquinate synthase | 2-Dehydro-3-deoxy-D-arabino-heptonate 7-phosphate -> 3-Dehydroquinate + Phosphate | cytosol | 4.2.3.4 | WP_036809328.1 or WP_074509420.1 | -
DHQTi: 3-dehydroquinate dehydratase, irreversible | 3-Dehydroquinate -> 3-Dehydroshikimate + H2O | cytosol | 4.2.1.10 | WP_053166968.1 | -
SHK3Dr: Shikimate dehydrogenase | 3-Dehydroshikimate + H+ + NADPH <-> NADP+ + Shikimate | cytosol | 1.1.1.282 | WP_074510972.1 | -
SHKK: Shikimate kinase | ATP + Shikimate -> ADP + H+ + Shikimate 5-phosphate | cytosol | 2.7.1.71 | WP_036809328.1 or WP_074509190.1 | -
PSCVT: 3-phosphoshikimate 1-carboxyvinyltransferase | Phosphoenolpyruvate + Shikimate 5-phosphate <-> 5-O-(1-Carboxyvinyl)-3-phosphoshikimate + Phosphate | cytosol | 2.5.1.19 | WP_074509418.1 | -
CHORS: Chorismate synthase | 5-O-(1-Carboxyvinyl)-3-phosphoshikimate -> Chorismate + Phosphate | cytosol | 4.2.3.5 | WP_074509421.1 | -
ANS: Anthranilate synthase | Chorismate + L-Glutamine -> Anthranilate + L-Glutamate + H+ + Pyruvate | cytosol | 4.1.3.27 | WP_074508687.1 or WP_074509306.1 or WP_074509307.1 or (WP_074509130.1 and WP_074509131.1) | -
ANPRT: Anthranilate phosphoribosyltransferase | Anthranilate + 5-Phospho-alpha-D-ribose 1-diphosphate -> Diphosphate + N-(5-Phospho-D-ribosyl)anthranilate | cytosol | 2.4.2.18 | WP_074509306.1 | -
PRAIi: Phosphoribosylanthranilate isomerase (irreversible) | N-(5-Phospho-D-ribosyl)anthranilate -> 1-(2-Carboxyphenylamino)-1-deoxy-D-ribulose 5-phosphate | cytosol | 5.3.1.24 | - | -
IGPS: Indole-3-glycerol-phosphate synthase | 1-(2-Carboxyphenylamino)-1-deoxy-D-ribulose 5-phosphate + H+ -> C'-(3-Indolyl)-glycerol 3-phosphate + CO2 + H2O | cytosol | 4.1.1.48 | WP_074509307.1 | -
TRPS1: Tryptophan synthase (indoleglycerol phosphate) | C'-(3-Indolyl)-glycerol 3-phosphate + L-Serine -> Glyceraldehyde 3-phosphate + H2O + L-Tryptophan | cytosol | 4.2.1.20 | WP_074509308.1 and WP_074509309.1 | -
TRPS3: Tryptophan synthase (indoleglycerol phosphate) | C'-(3-Indolyl)-glycerol 3-phosphate -> Glyceraldehyde 3-phosphate + Indole | cytosol | 4.2.1.20 | WP_074509309.1 | -
TRPS2: Tryptophan synthase (indole) | Indole + L-Serine -> H2O + L-Tryptophan | cytosol | 4.2.1.20 | WP_074509308.1 | -
PHETA1: Phenylalanine transaminase | 2-Oxoglutarate + L-Phenylalanine <-> L-Glutamate + Phenylpyruvate | cytosol | 2.6.1.9 | WP_053165908.1 or WP_074509775.1 or WP_074510142.1 or WP_074511855.1 | -
TYRTA: Tyrosine transaminase | 2-Oxoglutarate + L-Tyrosine <-> 3-(4-Hydroxyphenyl)pyruvate + L-Glutamate | cytosol | 2.6.1.1, 2.6.1.5, 2.6.1.57 | WP_053165908.1 or WP_074510142.1 or WP_074511855.1 | -
IOR2b: Indolepyruvate ferredoxin oxidoreductase (phenylpyvurate) | CoA + Phenylpyruvate + Ferredoxin (oxidized form 4:2) <-> CO2 + H+ + Phenylacetyl-CoA + Ferredoxin (reduced form 4:2) | cytosol | - | - | -
CHORM: Chorismate mutase | Chorismate -> Prephenate | cytosol | 5.4.99.5 | WP_036804901.1 or WP_036806235.1 or WP_053165776.1 | -
PPND: Prephenate dehydrogenase | NAD+ + Prephenate -> 3-(4-Hydroxyphenyl)pyruvate + CO2 + NADH | cytosol | 1.3.1.12 | WP_074509419.1 | -
PPNDH: Prephenate dehydratase | H+ + Prephenate -> CO2 + H2O + Phenylpyruvate | cytosol | 4.2.1.91 | WP_053165517.1 | -
INDPYRD: Indole 3 pyruvate decarboxylase | H+ + Indolepyruvate <-> CO2 + Indole 3 acetaldehyde | cytosol | 4.1.1.74 | - | -